Pyruvate metabolism in Actinomadura hibisca NBRC 15177
Subsystem of EMBL GEMs Actinomadura hibisca NBRC 15177, a genome-scale metabolic model of Actinomadura hibisca NBRC 15177. It holds 8 reactions and 11 genes.
The model file names no subsystems; reactions are grouped by the subsystem or pathway that their identifiers have in BiGG, VMH, KEGG or MetaCyc, so a group may be only a fragment of its pathway.

reaction | equation | compartment | EC | gene rule | PMID
Acetate kinase | Acetate + ATP <=> Acetyl phosphate + ADP | cytosol | 2.7.2.15 | WP_067472123.1 | -
Acetyl-CoA synthetase | Acetate + ATP + CoA => Acetyl-CoA + AMP + Diphosphate | cytosol | 6.2.1.1 | WP_067483708.1 or WP_067488513.1 or WP_083982467.1 | -
Acetaldehyde dehydrogenase (acetylating) | Acetaldehyde + CoA + NAD+ <=> Acetyl-CoA + H+ + NADH | cytosol | 1.2.1.10 | WP_067482985.1 or WP_067484628.1 | -
Alcohol dehydrogenase (ethanol) | Ethanol + NAD+ <=> Acetaldehyde + H+ + NADH | cytosol | 1.1.1.71 | WP_067473162.1 or WP_067482234.1 | -
Aldose reductase (acetol) | Acetol + H+ + NADPH => (S)-Propane-1,2-diol + NADP+ | cytosol | - | - | -
D-Lactaldehyde NAD+ oxidoreductase (glutathione-formylating) | Reduced glutathione + D-Lactaldehyde + NAD+ <=> H+ + (R)-S-Lactoylglutathione + NADH | cytosol | - | WP_067482234.1 or WP_067488792.1 | -
Oxaloacetate decarboxylase | H+ + Oxaloacetate => CO2 + Pyruvate | cytosol | 4.1.1.3 | WP_067482448.1 | -
Pyruvate decarboxylase | H+ + Pyruvate => Acetaldehyde + CO2 | cytosol | 4.1.1.1 | WP_083983937.1 | -